SRR22360832_bin.23 (ParkinsonLab/Chicken_microbiome): pyruvate fermentation to butanol I
Organism: Candidatus Scatosoma pullistercoris
4 reactions and 1 gene.

1. Ethanol:NADP+ oxidoreductase (rxn00536_c0), EC 1.1.1.2
   NADP + Ethanol <=> H+ + NADPH + Acetaldehyde  (cytosol)
   Genes: k141_153752_1405_2619

2. Glycerol:NADP+ oxidoreductase (rxn00765_c0), EC 1.1.1.2
   NADP + Glycerol <=> H+ + NADPH + D-Glyceraldehyde  (cytosol)
   Genes: k141_153752_1405_2619

3. indole-3-ethanol:NADP+ oxidoreductase (rxn01939_c0), EC 1.1.1.2
   NADP + Tryptophol <=> H+ + NADPH + Indoleacetaldehyde  (cytosol)
   Genes: k141_153752_1405_2619

4. 6-Hydroxyhexanoate:NADP+ oxidoreductase (rxn03546_c0), EC 1.1.1.2
   NADP + 6-Hydroxyhexanoate <=> H+ + NADPH + 6-Oxohexanoate  (cytosol)
   Genes: k141_153752_1405_2619